Methylglyoxal Metabolism in Isosphaera pallida ATCC 43644
Subsystem of EMBL GEMs Isosphaera pallida ATCC 43644, a genome-scale metabolic model of Isosphaera pallida ATCC 43644. It holds 3 reactions and 4 genes.
The model file names no subsystems; reactions are grouped by the subsystem or pathway that their identifiers have in BiGG, VMH, KEGG or MetaCyc, so a group may be only a fragment of its pathway.

reaction | equation | compartment | EC | gene rule | PMID
Hydroxyacylglutathione hydrolase | H2O + (R)-S-Lactoylglutathione -> Reduced glutathione + H+ + D-Lactate | cytosol | 3.1.2.6 | WP_013563166.1 or WP_013566425.1 | -
Methylglyoxal synthase | Dihydroxyacetone phosphate -> Methylglyoxal + Phosphate | cytosol | 4.2.3.3 | WP_013565739.1 (can also be spontaneous) | -
Aldose reductase (methylglyoxal) | H+ + Methylglyoxal + NADPH -> Acetol + NADP+ | cytosol | 1.1.1.- | WP_013565952.1 | -

Genes: WP_013565952.1, WP_013563166.1, WP_013566425.1, WP_013565739.1